One carbon pool by folate - Ruegeria sp. THAF33
KEGG pathway rut00670
Organism: Ruegeria sp. THAF33 (Prokaryotes > Bacteria > Alphaproteobacteria > Ruegeria)
Genes are placed on KEGG's reference pathway by orthology. The organism may not use every step.
Class: Metabolism > Metabolism of cofactors and vitamins

[C1-unit interconversion, prokaryotes (module M00140, complete in this genome)]
1. Tetrahydrofolate <=> 5,10-Methylenetetrahydrofolate. 5,10-Methylenetetrahydrofolate + Glycine + H2O <=> Tetrahydrofolate + L-Serine (R00945, EC 2.1.2.1). Catalysed by glycine hydroxymethyltransferase: glyA1 (FIU92_04480), glyA3 (FIU92_19820), glyA4 (FIU92_19870), glyA2 (FIU92_18105).
2. 5,10-Methylenetetrahydrofolate <=> 5,10-Methenyltetrahydrofolate. 5,10-Methylenetetrahydrofolate + NADP+ <=> 5,10-Methenyltetrahydrofolate + NADPH (R01220, EC 1.5.1.5). Catalysed by methylenetetrahydrofolate dehydrogenase (NADP+) / methenyltetrahydrofolate cyclohydrolase: folD (FIU92_03555).
3. 5,10-Methenyltetrahydrofolate <=> 10-Formyltetrahydrofolate. 5,10-Methenyltetrahydrofolate + H2O <=> 10-Formyltetrahydrofolate + H+ (R01655, EC 3.5.4.9). Catalysed by methylenetetrahydrofolate dehydrogenase (NADP+) / methenyltetrahydrofolate cyclohydrolase: folD.
4. 10-Formyltetrahydrofolate <=> Tetrahydrofolate. Tetrahydrofolate + Formate + ATP <=> ADP + Orthophosphate + 10-Formyltetrahydrofolate (R00943, EC 6.3.4.3). Catalysed by formate--tetrahydrofolate ligase: fhs (FIU92_03545).

[Further reactions]
* 5-Methyltetrahydrofolate <=> Tetrahydrofolate. 5-Methyltetrahydrofolate + L-Homocysteine <=> Tetrahydrofolate + L-Methionine (R00946, EC 2.1.1.13). Catalysed by 5-methyltetrahydrofolate--homocysteine methyltransferase: yitJ1 (FIU92_07100), acsE (FIU92_07950).
* Tetrahydrofolate <=> 5,10-Methylenetetrahydrofolate. [Protein]-S8-aminomethyldihydrolipoyllysine + Tetrahydrofolate <=> Dihydrolipoylprotein + 5,10-Methylenetetrahydrofolate + Ammonia (R04125, EC 2.1.2.10). Catalysed by glycine cleavage system T protein (aminomethyltransferase): gcvT4 (FIU92_19845), gcvT2 (FIU92_14975).
* 5,10-Methylenetetrahydrofolate <=> Tetrahydrofolate. 5,10-Methylenetetrahydrofolate + dUMP + NADPH + H+ <=> Tetrahydrofolate + dTMP + NADP+ (R06613, EC 2.1.1.148). Catalysed by thymidylate synthase (FAD): thyX (FIU92_10435).
* 5,10-Methylenetetrahydrofolate => 5-Methyltetrahydrofolate. 5-Methyltetrahydrofolate + NAD+ <=> 5,10-Methylenetetrahydrofolate + NADH + H+ (R07168, EC 1.5.1.54). Catalysed by methylenetetrahydrofolate reductase (NADH): yitJ2 (FIU92_13075), FIU92_07955, metF (FIU92_12705).
* 5,10-Methenyltetrahydrofolate => Folinic acid. Folinic acid <=> 5,10-Methenyltetrahydrofolate + H2O (R02300, EC 2.1.2.10). Catalysed by glycine cleavage system T protein (aminomethyltransferase): gcvT4, gcvT2.
* Folinic acid => 5,10-Methenyltetrahydrofolate. ATP + Folinic acid + H+ <=> ADP + Orthophosphate + 5,10-Methenyltetrahydrofolate (R02301, EC 6.3.3.2). Catalysed by 5-formyltetrahydrofolate cyclo-ligase: FIU92_11870, FIU92_21015, FIU92_18000.
* 5,10-Methenyltetrahydrofolate => Tetrahydrofolate. 5'-Phosphoribosylglycinamide + 5,10-Methenyltetrahydrofolate + H2O <=> 5'-Phosphoribosyl-N-formylglycinamide + Tetrahydrofolate (R04326, EC 2.1.2.2). Catalysed by phosphoribosylglycinamide formyltransferase 1: purN (FIU92_08330).
* 10-Formyltetrahydrofolate => Tetrahydrofolate. L-Methionyl-tRNA + 10-Formyltetrahydrofolate <=> Tetrahydrofolate + N-Formylmethionyl-tRNA (R03940, EC 2.1.2.9). Catalysed by methionyl-tRNA formyltransferase: fmt (FIU92_02630).
* 10-Formyltetrahydrofolate <=> Tetrahydrofolate. 10-Formyltetrahydrofolate + 5'-Phosphoribosylglycinamide <=> Tetrahydrofolate + 5'-Phosphoribosyl-N-formylglycinamide (R04325, EC 2.1.2.2). Catalysed by phosphoribosylglycinamide formyltransferase 1: purN.
* 10-Formyltetrahydrofolate <=> Tetrahydrofolate. 10-Formyltetrahydrofolate + 1-(5'-Phosphoribosyl)-5-amino-4-imidazolecarboxamide <=> Tetrahydrofolate + 1-(5'-Phosphoribosyl)-5-formamido-4-imidazolecarboxamide (R04560, EC 2.1.2.3). Catalysed by phosphoribosylaminoimidazolecarboxamide formyltransferase / IMP cyclohydrolase: purH (FIU92_15125).

[Modules complete in this genome]
* C1-unit interconversion, prokaryotes (M00140)
* Betaine biosynthesis, choline => betaine (M00555)
* Glycine cleavage system (M00621)
